A KEGG organism pathway
Organism: Enterobacter mori (Prokaryotes > Bacteria > Enterobacteria > Enterobacter)
Projected from a reference pathway through KEGG orthologs, so not all of it need apply to this organism.

Reactions
* 2,5-Dichloro-carboxymethylenebut-2-en-4-olide => 2,5-Dichloro-4-oxohex-2-enedioate. 2,5-Dichloro-carboxymethylenebut-2-en-4-olide + H2O <=> 2,5-Dichloro-4-oxohex-2-enedioate (R06835, EC 3.1.1.45). Catalysed by carboxymethylenebutenolidase: L6Y89_00850.
* cis-2-Chloro-4-carboxymethylenebut-2-en-1,4-olide => 2-Chloromaleylacetate. cis-2-Chloro-4-carboxymethylenebut-2-en-1,4-olide + H2O <=> 2-Chloromaleylacetate (R05511, EC 3.1.1.45). Catalysed by carboxymethylenebutenolidase: L6Y89_00850.
* trans-4-Carboxymethylenebut-2-en-4-olide => 2-Maleylacetate. trans-4-Carboxymethylenebut-2-en-4-olide + H2O <=> 2-Maleylacetate (R06838, EC 3.1.1.45). Catalysed by carboxymethylenebutenolidase: L6Y89_00850.
* cis-4-Carboxymethylenebut-2-en-4-olide => 2-Maleylacetate. cis-4-Carboxymethylenebut-2-en-4-olide + H2O <=> 2-Maleylacetate (R03893, EC 3.1.1.45). Catalysed by carboxymethylenebutenolidase: L6Y89_00850.
* Protoanemonin => cis-Acetylacrylate. Protoanemonin + H2O <=> cis-Acetylacrylate (R05510, EC 3.1.1.45). Catalysed by carboxymethylenebutenolidase: L6Y89_00850.
* 2,3,5-Trichlorodienelactone => 2,3,5-Trichloromaleylacetate. 2,3,5-Trichlorodienelactone + H2O <=> 2,3,5-Trichloromaleylacetate (R09136, EC 3.1.1.45). Catalysed by carboxymethylenebutenolidase: L6Y89_00850.

Name of this pathway: Chlorocyclohexane and chlorobenzene degradation - Enterobacter mori
KEGG pathway emor00361
Class: Metabolism > Xenobiotics biodegradation and metabolism
